Clusters of the STRING functional association network
Organism: Archaeoglobus fulgidus DSM 4304

Ribonucleoside monophosphate biosynthetic process: pyrK, pyrD, purA, purF, pyrF, purD, purQ, purE, purC, carA, carB, purM, pyrE, AF_RS09105, purL, purS, purB, pyrC
Purine biosynthesis: purA, purF, purD, purQ, purE, purC, purM, AF_RS09105, purL, purS, purB
De novo IMP biosynthetic process: purF, purD, purQ, purE, purM, purL
UMP metabolic process: pyrK, pyrD, pyrF, carA, carB, pyrE, pyrC
GMP biosynthesis, and Nucleotidase activity: guaAB, surE, guaAA, pyrH, AF_RS11265
Deoxyribonucleotide metabolic process, and One carbon pool by folate: tmk, glyA, dut, AF_RS08870, AF_RS10300
Mixed, incl. Adenosylhomocysteinase-like, and Peroxidase: AF_RS04500, AF_RS06005, AF_RS06010, ahcY, AF_RS10630, katG
Mixed, incl. Pentose phosphate pathway, and Glycolysis: manA, AF_RS00530, aroA, AF_RS01195, AF_RS01825, AF_RS02045, glmM, AF_RS02445, pdxS, pdxT, prs1, serA, hxlA, rpiA, AF_RS05540, eno, pgk, tpiA, fae-hps, AF_RS06690, AF_RS06695, prs2, apgM2, fbp, AF_RS07530, gap, apgM1, hxlB, AF_RS09885, AF_RS10565, AF_RS10570, AF_RS10575, AF_RS11200
Pentose phosphate pathway, and Glycolysis: manA, AF_RS00530, aroA, AF_RS01195, AF_RS01825, AF_RS02045, glmM, AF_RS02445, pdxS, pdxT, prs1, serA, hxlA, rpiA, AF_RS05540, eno, pgk, tpiA, fae-hps, prs2, apgM2, fbp, AF_RS07530, gap, apgM1, hxlB, AF_RS09885
Fructose and mannose metabolism, and Glycolytic process: manA, AF_RS00530, aroA, AF_RS01195, glmM, AF_RS02445, serA, AF_RS05540, eno, pgk, tpiA, apgM2, fbp, AF_RS07530, gap, apgM1, AF_RS09885
Fructose and mannose metabolism, and Glycolysis: AF_RS00530, aroA, AF_RS02445, eno, pgk, tpiA, fbp, gap
Amino sugar and nucleotide sugar metabolism: manA, AF_RS01195, glmM, AF_RS05540, AF_RS07530
Pentose phosphate pathway: AF_RS01825, AF_RS02045, pdxS, pdxT, prs1, hxlA, rpiA, fae-hps, prs2, hxlB
Carbohydrate kinase PfkB, and Ribose-phosphate pyrophosphokinase: AF_RS01825, AF_RS02045, prs1, rpiA, prs2
